# Protein modification > targeting peptide maturation > mitochondrion > mitochondrial intermediate peptidase (OCT1/MIP)

Organism: Coffea canephora
Source: MapMan bin assignment (PLAZA 5.0)

Genes assigned to this bin (1):
- Cc02_g04060

Identifier: 18.11.2.4
Parent bin: Protein modification > targeting peptide maturation > mitochondrion
